A KEGG organism pathway
Organism: Xanthomonas euroxanthea (Prokaryotes > Bacteria > other Gammaproteobacteria > Xanthomonas)
Genes are placed on KEGG's reference pathway by orthology. The organism may not use every step.
Only part of this genome's gene assignments is listed here.

Reactions
  di-trans,poly-cis-Undecaprenyl diphosphate => di-trans,poly-cis-Undecaprenyl phosphate. di-trans,poly-cis-Undecaprenyl diphosphate + H2O <=> di-trans,poly-cis-Undecaprenyl phosphate + Orthophosphate (R05627, EC 3.6.1.27). Catalysed by undecaprenyl-diphosphatase: XSP_000204; undecaprenyl-diphosphatase: XSP_001019.

The pathway described above: Teichoic acid biosynthesis - Xanthomonas euroxanthea
KEGG pathway xeu00552
Class: Metabolism > Glycan biosynthesis and metabolism

Teichoic acids (TAs) are a class of cell surface glycopolymers found in the cell wall of Gram-positive bacteria. They are anionic polymers consisting of glycerol phosphate (GroP) or ribitol phosphate (RboP) repeat units linked by phosphodiester bonds. There are two types of teichoic acids: wall teichoic acid (WTA), which is attached to peptidoglycan by a disaccharide linkage unit, and lipoteichoic acid (LTA), which is attached to the plasma membrane by the Glc-DAG anchor. The repat units of both WTA and LTA may further be modified by glycosyl residues and/or D-alanine esters, generating structural variations.
